Heme O biosynthesis in Chromatocurvus halotolerans

Class: Porphyrin-containing compound metabolism. Proteins placed by automatic annotation (unreviewed entries).

Sub-pathway: heme O from protoheme
Step 1 of 1: heme o synthase (EC 2.5.1.141). Genes: cyoE (EV688_11620, A0A4R2KIY4)
  heme b + (2E,6E)-farnesyl diphosphate + H2O = Fe(II)-heme o + diphosphate [RHEA:28070]
